Organism: Mycobacterium sinensis. Proteins placed by automatic annotation (unreviewed entries).

Sub-pathway: CoA from (R)-pantothenate
Step 1 of 5: pantothenate kinase (EC 2.7.1.33). Genes: coaX (JDM601_3889, F5YS91), coaA (JDM601_1037, F5YUH4)
  (R)-pantothenate + ATP = (R)-4'-phosphopantothenate + ADP + H(+) [RHEA:16373]
Step 3 of 5: phosphopantothenoylcysteine decarboxylase (EC 4.1.1.36); phosphopantothenate--cysteine ligase (CTP) (EC 6.3.2.5). Genes: dfp (JDM601_2305, F5YUS4)
  N-[(R)-4-phosphopantothenoyl]-L-cysteine + H(+) = (R)-4'-phosphopantetheine + CO2 [RHEA:16793]
  (R)-4'-phosphopantothenate + L-cysteine + CTP = N-[(R)-4-phosphopantothenoyl]-L-cysteine + CMP + diphosphate + H(+) [RHEA:19397]
Step 4 of 5: pantetheine-phosphate adenylyltransferase (EC 2.7.7.3). Genes: coaD (JDM601_2668, F5YYB5)
  (R)-4'-phosphopantetheine + ATP + H(+) = 3'-dephospho-CoA + diphosphate [RHEA:19801]
Step 5 of 5: dephospho-CoA kinase (EC 2.7.1.24). Genes: coaE (JDM601_1806, F5Z1Y0)
  3'-dephospho-CoA + ATP = ADP + CoA + H(+) [RHEA:18245]

Pathway: coenzyme A biosynthesis (cofactor biosynthesis) in Mycobacterium sinensis.
